One subsystem of EMBL GEMs Citreicella thiooxidans DSM 10146, a genome-scale metabolic model of Citreicella thiooxidans DSM 10146: 6 reactions and 9 genes.
The model file names no subsystems; reactions are grouped by the subsystem or pathway that their identifiers have in BiGG, VMH, KEGG or MetaCyc, so a group may be only a fragment of its pathway.

1. Allantoinase, EC 3.5.2.5
   Allantoin + H2O => Allantoate + H+  (cytosol)
   Genes: puuE

2. GLYCL 2, EC 2.1.2.10
   CO2 + 5,10-Methylenetetrahydrofolate + NADH + Ammonium => Glycine + NAD+ + 5,6,7,8-Tetrahydrofolate  (cytosol)
   Genes: gcvT or BLQ77_RS13520 or BLQ77_RS25215

3. Carboxylic acid dissociation
   CO2 + H2O <=> Carbonic acid  (cytosol)
   Genes: BLQ77_RS08730

4. Ferredoxin-nitrate reductase, EC 1.7.7.2
   2 H+ + Nitrate + 2 Reduced ferredoxin => H2O + Nitrite + 2 Oxidized ferredoxin  (cytosol)
   Genes: BLQ77_RS06685

5. Nitrite reductase (NADPH), EC 1.7.1.4
   4 H+ + 3 NADPH + Nitrite => H2O + 3 NADP+ + Ammonium hydroxide  (cytosol)
   Genes: nirD and nirB

6. Ureidoglycolate hydrolase, EC 3.5.3.19
   2 H+ + H2O + (-)-Ureidoglycolate => CO2 + Glyoxylate + 2 Ammonium  (cytosol)
   Genes: BLQ77_RS12735

Genes: puuE, gcvT, BLQ77_RS13520, BLQ77_RS25215, BLQ77_RS08730, BLQ77_RS06685, nirD, nirB, BLQ77_RS12735

Subsystem: Nitrogen metabolism